# Ubiquinone and other terpenoid-quinone biosynthesis - Providencia heimbachae
KEGG pathway phei00130
Organism: Providencia heimbachae (Prokaryotes > Bacteria > Enterobacteria > Providencia)
Genes are placed on KEGG's reference pathway by orthology. The organism may not use every step.
Class: Metabolism > Metabolism of cofactors and vitamins

Ubiquinone (UQ), also called coenzyme Q, and plastoquinone (PQ) are electron carriers in oxidative phosphorylation and photosynthesis, respectively. The quinoid nucleus of ubiquinone is derived from the shikimate pathway; 4-hydroxybenzoate is directly formed from chorismate in bacteria, while it can be formed from either chorismate or tyrosine in yeast. The following biosynthesis of terpenoid moiety involves reactions of prenylation, decarboxylation, and three hydroxylations alternating with three methylations. The order of these reactions are somewhat different between bacteria and yeast. Phylloquinone (vitamin K1), menaquinone (vitamin K2), and tocopherol (vitamin E) are fat-soluble vitamins. Phylloquinone is a compound present in all photosynthetic plants serving as a cofactor for photosystem I-mediated electron transport. Menaquinone is an obligatory component of the electron-transfer pathway in bacteria.

[Menaquinone biosynthesis, chorismate (+ polyprenyl-PP) => menaquinol (module M00116, complete in this genome)]
1) Chorismate <=> Isochorismate (R01717, EC 5.4.4.2). Catalysed by menaquinone-specific isochorismate synthase: menF (NCTC12003_01570).
2) Isochorismate => 2-Succinyl-5-enolpyruvyl-6-hydroxy-3-cyclohexene-1-carboxylate. Isochorismate + 2-Oxoglutarate <=> 2-Succinyl-5-enolpyruvyl-6-hydroxy-3-cyclohexene-1-carboxylate + CO2 (R08165, EC 2.2.1.9). Catalysed by 2-succinyl-5-enolpyruvyl-6-hydroxy-3-cyclohexene-1-carboxylate synthase: menD (NCTC12003_01571).
3) 2-Succinyl-5-enolpyruvyl-6-hydroxy-3-cyclohexene-1-carboxylate => (1R,6R)-6-Hydroxy-2-succinylcyclohexa-2,4-diene-1-carboxylate. 2-Succinyl-5-enolpyruvyl-6-hydroxy-3-cyclohexene-1-carboxylate <=> (1R,6R)-6-Hydroxy-2-succinylcyclohexa-2,4-diene-1-carboxylate + Pyruvate (R08166, EC 4.2.99.20). Catalysed by 2-succinyl-6-hydroxy-2,4-cyclohexadiene-1-carboxylate synthase: menH (NCTC12003_01572).
4) (1R,6R)-6-Hydroxy-2-succinylcyclohexa-2,4-diene-1-carboxylate => 2-Succinylbenzoate. 2-Succinylbenzoate + H2O <=> (1R,6R)-6-Hydroxy-2-succinylcyclohexa-2,4-diene-1-carboxylate (R04031, EC 4.2.1.113). Catalysed by o-succinylbenzoate synthase: menC (NCTC12003_01574).
5) 2-Succinylbenzoate => 2-Succinylbenzoyl-CoA. ATP + 2-Succinylbenzoate + CoA <=> AMP + Diphosphate + 2-Succinylbenzoyl-CoA (R04030, EC 6.2.1.26). Catalysed by o-succinylbenzoate---CoA ligase: menE (NCTC12003_01575).
6) 2-Succinylbenzoyl-CoA <=> 1,4-Dihydroxy-2-naphthoyl-CoA. 2-Succinylbenzoyl-CoA <=> 1,4-Dihydroxy-2-naphthoyl-CoA + H2O (R07263, EC 4.1.3.36). Catalysed by naphthoate synthase: menB (NCTC12003_01573).
7) 1,4-Dihydroxy-2-naphthoyl-CoA => 1,4-Dihydroxy-2-naphthoate. 1,4-Dihydroxy-2-naphthoyl-CoA + H2O <=> 1,4-Dihydroxy-2-naphthoate + CoA (R07262, EC 3.1.2.28). Catalysed by 1,4-dihydroxy-2-naphthoyl-CoA hydrolase: ydiI (NCTC12003_02316).
8) 1,4-Dihydroxy-2-naphthoate + all-trans-Polyprenyl diphosphate => Demethylmenaquinol. all-trans-Polyprenyl diphosphate + 1,4-Dihydroxy-2-naphthoate <=> Demethylmenaquinol + Diphosphate + CO2 (R10757, EC 2.5.1.74). Catalysed by 1,4-dihydroxy-2-naphthoate polyprenyltransferase: menA (NCTC12003_03848).
9) Demethylmenaquinol => Menaquinol. Demethylmenaquinol + S-Adenosyl-L-methionine <=> Menaquinol + S-Adenosyl-L-homocysteine (R09736, EC 2.1.1.163). Catalysed by demethylmenaquinone methyltransferase / 2-methoxy-6-polyprenyl-1,4-benzoquinol methylase: ubiE (NCTC12003_00580).

[Ubiquinone biosynthesis, prokaryotes, chorismate (+ polyprenyl-PP) => ubiquinol (module M00117, complete in this genome)]
1) Chorismate <=> 4-Hydroxybenzoate. 4-Hydroxybenzoate + Pyruvate <=> Chorismate (R01302, EC 4.1.3.40). Catalysed by chorismate lyase: ubiC (NCTC12003_00440).
2) 4-Hydroxybenzoate + all-trans-Polyprenyl diphosphate => 4-Hydroxy-3-polyprenylbenzoate. all-trans-Polyprenyl diphosphate + 4-Hydroxybenzoate <=> 4-Hydroxy-3-polyprenylbenzoate + Diphosphate (R05000, EC 2.5.1.39). Catalysed by 4-hydroxybenzoate polyprenyltransferase: ubiA (NCTC12003_00441).
3) 4-Hydroxy-3-polyprenylbenzoate => 2-Polyprenylphenol. 2-Polyprenylphenol + CO2 <=> 4-Hydroxy-3-polyprenylbenzoate (R04985, EC 4.1.1.98). Catalysed by 4-hydroxy-3-polyprenylbenzoate decarboxylase: ubiD (NCTC12003_00588); flavin prenyltransferase: pad1 (NCTC12003_01539).
4) 2-Polyprenylphenol => 2-Polyprenyl-6-hydroxyphenol. 2-Polyprenylphenol + NADPH + H+ + Oxygen <=> 2-Polyprenyl-6-hydroxyphenol + NADP+ + H2O (R08768, EC 1.14.13.240). Catalysed by 2-polyprenylphenol 6-hydroxylase: ubiF_1 (NCTC12003_01292).
5) 2-Polyprenyl-6-hydroxyphenol => 2-Polyprenyl-6-methoxyphenol. 2-Polyprenyl-6-hydroxyphenol + S-Adenosyl-L-methionine <=> 2-Polyprenyl-6-methoxyphenol + S-Adenosyl-L-homocysteine (R08769, EC 2.1.1.222). Catalysed by 2-polyprenyl-6-hydroxyphenyl methylase / 3-demethylubiquinone-9 3-methyltransferase: ubiG (NCTC12003_01582).
6) 2-Polyprenyl-6-methoxyphenol => 2-Methoxy-6-all-trans-polyprenyl-1,4-benzoquinol. 2-Polyprenyl-6-methoxyphenol + Oxygen <=> 2-Methoxy-6-all-trans-polyprenyl-1,4-benzoquinol + H2O (R12658, EC 1.14.13.-). Catalysed by 2-octaprenyl-6-methoxyphenol hydroxylase: ubiH (NCTC12003_01291).
7) 2-Methoxy-6-all-trans-polyprenyl-1,4-benzoquinol => 5-Methoxy-2-methyl-3-(all-trans-polyprenyl)benzene-1,4-diol. S-Adenosyl-L-methionine + 2-Methoxy-6-all-trans-polyprenyl-1,4-benzoquinol <=> S-Adenosyl-L-homocysteine + 5-Methoxy-2-methyl-3-(all-trans-polyprenyl)benzene-1,4-diol (R09737, EC 2.1.1.201). Catalysed by demethylmenaquinone methyltransferase / 2-methoxy-6-polyprenyl-1,4-benzoquinol methylase: ubiE.
8) 5-Methoxy-2-methyl-3-(all-trans-polyprenyl)benzene-1,4-diol => 3-Demethylubiquinol. 5-Methoxy-2-methyl-3-(all-trans-polyprenyl)benzene-1,4-diol + Reduced acceptor + Oxygen <=> 3-Demethylubiquinol + Acceptor + H2O (R12067, EC 1.14.99.60). Catalysed by 3-demethoxyubiquinol 3-hydroxylase: ubiF_2 (NCTC12003_02968).
9) 3-Demethylubiquinol => Ubiquinol. S-Adenosyl-L-methionine + 3-Demethylubiquinol <=> S-Adenosyl-L-homocysteine + Ubiquinol (R12657, EC 2.1.1.64). Catalysed by 2-polyprenyl-6-hydroxyphenyl methylase / 3-demethylubiquinone-9 3-methyltransferase: ubiG.

[Further reactions]
- Phylloquinone => Phylloquinol. Phylloquinone + NADH + H+ <=> Phylloquinol + NAD+ (R03816, EC 1.6.5.2). Catalysed by NAD(P)H dehydrogenase (quinone): azoB (NCTC12003_02071).
- Links 2-Polyprenyl-3-methyl-6-methoxy-1,4-benzoquinone and 2-Polyprenyl-3-methyl-5-hydroxy-6-methoxy-1,4-benzoquinone. 2-Polyprenyl-3-methyl-6-methoxy-1,4-benzoquinone + Reduced acceptor + Oxygen <=> 2-Polyprenyl-3-methyl-5-hydroxy-6-methoxy-1,4-benzoquinone + Acceptor + H2O (R08775, EC 1.14.13.-). Catalysed by 3-demethoxyubiquinol 3-hydroxylase: ubiF_2.
- Menaquinone => Menaquinol. Menaquinone + H+ + NADH <=> Menaquinol + NAD+ (R02964, EC 1.6.5.2). Catalysed by NAD(P)H dehydrogenase (quinone): azoB.
- 4-Hydroxybenzoyl-CoA => 4-Hydroxybenzoate. 4-Hydroxybenzoyl-CoA + H2O <=> 4-Hydroxybenzoate + CoA (R01301, EC 3.1.2.23). Catalysed by 4-hydroxybenzoyl-CoA thioesterase: NCTC12003_00493.
- 2-Polyprenyl-6-methoxyphenol + Oxygen <=> 2-Polyprenyl-6-methoxy-1,4-benzoquinone + H2O (R08773, EC 1.14.13.-). Catalysed by 2-octaprenyl-6-methoxyphenol hydroxylase: ubiH.
- 2-Polyprenyl-6-methoxy-1,4-benzoquinone + S-Adenosyl-L-methionine <=> 2-Polyprenyl-3-methyl-6-methoxy-1,4-benzoquinone + S-Adenosyl-L-homocysteine (R08774). Catalysed by demethylmenaquinone methyltransferase / 2-methoxy-6-polyprenyl-1,4-benzoquinol methylase: ubiE.

[Compounds on the reference map, across all species]
L-Tyrosine; 4-Hydroxybenzoate; p-Coumaroyl-CoA; Chorismate; Geranyl diphosphate; Geranylgeranyl diphosphate; Ubiquinol; trans-Cinnamate; Homogentisate; 4-Coumarate; Menaquinone; Isochorismate; 3-(4-Hydroxyphenyl)pyruvate; Phylloquinone; alpha-Tocopherol; gamma-Tocopherol; 2-Succinylbenzoate; 4-Hydroxybenzoyl-CoA; 2-Succinylbenzoyl-CoA; Phylloquinol; 1,4-Dihydroxy-2-naphthoate; (R)-3-(4-Hydroxyphenyl)lactate; 4-(beta-D-Glucosyloxy)benzoate; all-trans-Nonaprenyl diphosphate; Phytyl diphosphate; 2-Polyprenylphenol; (1R,6R)-6-Hydroxy-2-succinylcyclohexa-2,4-diene-1-carboxylate; Menaquinol; all-trans-Polyprenyl diphosphate; 4-Hydroxy-3-polyprenylbenzoate; Vitamin K1 epoxide; Spirodilactone; Geranylhydroquinone; 2-Phytyl-1,4-naphthoquinone; delta-Tocopherol; beta-Tocopherol; alpha-Tocotrienol; beta-Tocotrienol; gamma-Tocotrienol; delta-Tocotrienol; 1,4-Dihydroxy-2-naphthoyl-CoA; 2-Methyl-6-phytylquinol; 2,3-Dimethyl-5-phytylquinol; 2-Succinyl-5-enolpyruvyl-6-hydroxy-3-cyclohexene-1-carboxylate; Plastoquinol-9; Futalosine; Dehypoxanthine futalosine; Cyclic dehypoxanthine futalosine; 1,4-Dihydroxy-6-naphthoate; Shikonin; 2-Polyprenyl-6-hydroxyphenol; 2-Polyprenyl-6-methoxyphenol; 3,4-Dihydroxy-5-polyprenylbenzoate; 3-Methoxy-4-hydroxy-5-polyprenylbenzoate; 2-Methyl-6-solanyl-1,4-benzoquinol; Geranyl-hydroxybenzoate; 3''-Hydroxy-geranylhydroquinone; Deoxyshikonin; Dihydroechinofuran; Dihydroshikonofuran; Demethylmenaquinol; 2-Methoxy-6-all-trans-polyprenyl-1,4-benzoquinol; 5-Methoxy-2-methyl-3-(all-trans-polyprenyl)benzene-1,4-diol; 2,3-Epoxymenaquinone; 6-Geranylgeranyl-2-methylbenzene-1,4-diol; 6-Geranylgeranyl-2,3-dimethylbenzene-1,4-diol; 3-[(1-Carboxyvinyl)oxy]benzoate; 6-Amino-6-deoxyfutalosine; Demethylphylloquinol; 3-Demethylubiquinol; 2-Carboxy-1,4-naphthoquinone

[Modules complete in this genome]
- Menaquinone biosynthesis, chorismate (+ polyprenyl-PP) => menaquinol (M00116)
- Ubiquinone biosynthesis, prokaryotes, chorismate (+ polyprenyl-PP) => ubiquinol (M00117)

[Related pathways]
- Oxidative phosphorylation; Phenylalanine, tyrosine and tryptophan biosynthesis; Terpenoid backbone biosynthesis
